L-lysine degradation via saccharopine pathway in Staphylococcus pragensis

Class: Amino-acid degradation. Proteins placed by automatic annotation (unreviewed entries).

Sub-pathway: glutaryl-CoA from L-lysine
Step 6 of 6: dihydrolipoyllysine-residue succinyltransferase (EC 2.3.1.61). Genes: sucB (E2558_03710, A0A4Z1C1H6)
  N(6)-[(R)-dihydrolipoyl]-L-lysyl-[protein] + succinyl-CoA = N(6)-[(R)-S(8)-succinyldihydrolipoyl]-L-lysyl-[protein] + CoA [RHEA:15213]
